DUMP biosynthesis in Pollutimonas thiosulfatoxidans

Class: Pyrimidine metabolism. Proteins placed by automatic annotation (unreviewed entries).

Sub-pathway: dUMP from dCTP (dUTP route)
Step 1 of 2: dCTP deaminase (EC 3.5.4.13). Genes: dcd (CKA81_00400, A0A410G881)
  dCTP + H2O + H(+) = dUTP + NH4(+) [RHEA:22680]
Step 2 of 2: dUTP diphosphatase (EC 3.6.1.23). Genes: dut (CKA81_03880, A0A410GGP1)
  dUTP + H2O = dUMP + diphosphate + H(+) [RHEA:10248]
